Efferocytosis - Methylibium sp. Pch-M
KEGG pathway metp04148
Organism: Methylibium sp. Pch-M (Prokaryotes > Bacteria > Betaproteobacteria > Methylibium)
Genes are placed on KEGG's reference pathway by orthology. The organism may not use every step.
Only part of this genome's gene assignments is listed here.
Class: Cellular Processes > Transport and catabolism

## Genes
- petA (C1M51_13295): ubiquinol-cytochrome c reductase iron-sulfur subunit [K00411; EC 7.1.1.8]
- rocF (C1M51_03020): arginase [K01476; EC 3.5.3.1]
